A KEGG organism pathway
Organism: Sulfitobacter dubius (Prokaryotes > Bacteria > Alphaproteobacteria > Sulfitobacter)
Projected from a reference pathway through KEGG orthologs, so not all of it need apply to this organism.
Only part of this genome's gene assignments is listed here.

[Reaction sequence 1 (genes listed for only part of it)]
1) L-Leucine <=> 4-Methyl-2-oxopentanoate. L-Leucine + 2-Oxoglutarate <=> 4-Methyl-2-oxopentanoate + L-Glutamate (R01090, EC 2.6.1.42). Catalysed by branched-chain amino acid aminotransferase: R1T39_13605, R1T39_14940.
2) 4-Methyl-2-oxopentanoate + Enzyme N6-(lipoyl)lysine => [Dihydrolipoyllysine-residue (2-methylpropanoyl)transferase] S-(3-methylbutanoyl)dihydrolipoyllysine. Reaction R07601 then R07602.
3) [Dihydrolipoyllysine-residue (2-methylpropanoyl)transferase] S-(3-methylbutanoyl)dihydrolipoyllysine => 3-Methylbutanoyl-CoA + Enzyme N6-(dihydrolipoyl)lysine. Reaction R04097.
4) Enzyme N6-(dihydrolipoyl)lysine => Enzyme N6-(lipoyl)lysine. Enzyme N6-(dihydrolipoyl)lysine + NAD+ <=> Enzyme N6-(lipoyl)lysine + NADH + H+ (R07618, EC 1.8.1.4). Catalysed by dihydrolipoyl dehydrogenase: lpdA (R1T39_01895), lpdA (R1T39_14735).
5) From the product of step 3: 3-Methylbutanoyl-CoA => 3-Methylcrotonyl-CoA. 3-Methylbutanoyl-CoA + FAD <=> 3-Methylcrotonyl-CoA + FADH2 (R04095, EC 1.3.8.7). Catalysed by acyl-CoA dehydrogenase: R1T39_00055, R1T39_16420.
6) 3-Methylcrotonyl-CoA => 3-Methylglutaconyl-CoA. ATP + 3-Methylcrotonyl-CoA + HCO3- <=> ADP + Orthophosphate + 3-Methylglutaconyl-CoA (R04138, EC 6.4.1.4). Catalysed by 3-methylcrotonyl-CoA carboxylase alpha subunit: R1T39_05415; 3-methylcrotonyl-CoA carboxylase beta subunit: R1T39_05420.
7) 3-Methylglutaconyl-CoA <=> (S)-3-Hydroxy-3-methylglutaryl-CoA. Reaction R02085.
8) (S)-3-Hydroxy-3-methylglutaryl-CoA => Acetoacetate. Reaction R01360.

[Reaction sequence 2 (genes listed for only part of it)]
1) Propanoyl-CoA => (S)-Methylmalonyl-CoA. Reaction R01859.
2) (S)-Methylmalonyl-CoA <=> (R)-Methylmalonyl-CoA. (R)-Methylmalonyl-CoA <=> (S)-Methylmalonyl-CoA (R02765, EC 5.1.99.1). Catalysed by methylmalonyl-CoA/ethylmalonyl-CoA epimerase: mce (R1T39_12760).
3) (R)-Methylmalonyl-CoA <=> Succinyl-CoA (R00833, EC 5.4.99.2). Catalysed by methylmalonyl-CoA mutase: scpA (R1T39_06645).

[Further reactions]
- (S)-2-Methylbutanoyl-CoA => 2-Methylbut-2-enoyl-CoA. (S)-2-Methylbutanoyl-CoA + Acceptor <=> 2-Methylbut-2-enoyl-CoA + Reduced acceptor (R03172, EC 1.3.8.7). Catalysed by acyl-CoA dehydrogenase: R1T39_00055, R1T39_16420.
- 2-Methylbut-2-enoyl-CoA => (2S,3S)-3-Hydroxy-2-methylbutanoyl-CoA. (2S,3S)-3-Hydroxy-2-methylbutanoyl-CoA <=> 2-Methylbut-2-enoyl-CoA + H2O (R04204, EC 4.2.1.17). Catalysed by 3-hydroxyacyl-CoA dehydrogenase / enoyl-CoA hydratase / 3-hydroxybutyryl-CoA epimerase: R1T39_07580.
- (2S,3S)-3-Hydroxy-2-methylbutanoyl-CoA <=> 2-Methylacetoacetyl-CoA. (2S,3S)-3-Hydroxy-2-methylbutanoyl-CoA + NAD+ <=> 2-Methylacetoacetyl-CoA + NADH + H+ (R04203, EC 1.1.1.35). Catalysed by 3-hydroxyacyl-CoA dehydrogenase / enoyl-CoA hydratase / 3-hydroxybutyryl-CoA epimerase: R1T39_07580.
- Acetyl-CoA <=> Acetoacetyl-CoA. 2 Acetyl-CoA <=> CoA + Acetoacetyl-CoA (R00238, EC 2.3.1.9). Catalysed by acetyl-CoA C-acetyltransferase: R1T39_08010, R1T39_09310, R1T39_12340.
- 2-Methylpropanoyl-CoA => 2-Methylprop-2-enoyl-CoA. 2-Methylpropanoyl-CoA + Acceptor <=> 2-Methylprop-2-enoyl-CoA + Reduced acceptor (R02661, EC 1.3.8.7). Catalysed by acyl-CoA dehydrogenase: R1T39_00055, R1T39_16420.
- 2-Methylprop-2-enoyl-CoA => (S)-3-Hydroxyisobutyryl-CoA. 2-Methylprop-2-enoyl-CoA + H2O <=> (S)-3-Hydroxyisobutyryl-CoA (R04224, EC 4.2.1.17). Catalysed by 3-hydroxyacyl-CoA dehydrogenase / enoyl-CoA hydratase / 3-hydroxybutyryl-CoA epimerase: R1T39_07580.
- (S)-3-Hydroxyisobutyrate <=> (S)-Methylmalonate semialdehyde. (S)-3-Hydroxyisobutyrate + NAD+ <=> (S)-Methylmalonate semialdehyde + NADH + H+ (R05066, EC 1.1.1.31). Catalysed by 3-hydroxyisobutyrate dehydrogenase: mmsB (R1T39_01915).
- (S)-Methylmalonate semialdehyde => Methylmalonate. (S)-Methylmalonate semialdehyde + NAD+ + H2O <=> Methylmalonate + NADH + H+ (R03869, EC 1.2.1.3). Catalysed by aldehyde dehydrogenase (NAD+): R1T39_04330, R1T39_12460, R1T39_17790.
- Methylmalonate => (R)-Methylmalonyl-CoA. Methylmalonate + CoA + ATP <=> (R)-Methylmalonyl-CoA + AMP + Diphosphate (R03383, EC 6.2.1.-). Catalysed by malonyl-CoA/methylmalonyl-CoA synthetase: R1T39_01315.
- 3-Methylcrotonyl-CoA <=> 3-Hydroxyisovaleryl-CoA. 3-Hydroxyisovaleryl-CoA <=> 3-Methylcrotonyl-CoA + H2O (R04137, EC 4.2.1.17). Catalysed by 3-hydroxyacyl-CoA dehydrogenase / enoyl-CoA hydratase / 3-hydroxybutyryl-CoA epimerase: R1T39_07580.
- L-Valine <=> 3-Methyl-2-oxobutanoic acid. L-Valine + 2-Oxoglutarate <=> 3-Methyl-2-oxobutanoic acid + L-Glutamate (R01214, EC 2.6.1.42). Catalysed by branched-chain amino acid aminotransferase: R1T39_13605, R1T39_14940.
- 2-Methyl-3-oxopropanoate => Propanoyl-CoA. 2-Methyl-3-oxopropanoate + CoA + NAD+ <=> Propanoyl-CoA + CO2 + NADH + H+ (R00922, EC 1.2.1.27). Catalysed by malonate-semialdehyde dehydrogenase (acetylating) / methylmalonate-semialdehyde dehydrogenase: R1T39_01935.
- L-Isoleucine <=> (S)-3-Methyl-2-oxopentanoic acid. L-Isoleucine + 2-Oxoglutarate <=> (S)-3-Methyl-2-oxopentanoic acid + L-Glutamate (R02199, EC 2.6.1.42). Catalysed by branched-chain amino acid aminotransferase: R1T39_13605, R1T39_14940.
- L-3-Aminoisobutanoate <=> (S)-Methylmalonate semialdehyde. L-3-Aminoisobutanoate + 2-Oxoglutarate <=> (S)-Methylmalonate semialdehyde + L-Glutamate (R04188, EC 2.6.1.22). Catalysed by 4-aminobutyrate aminotransferase / (S)-3-amino-2-methylpropionate transaminase / 5-aminovalerate transaminase: gabT (R1T39_11080).

Name of this pathway: Valine, leucine and isoleucine degradation - Sulfitobacter dubius
KEGG pathway sdub00280
Class: Metabolism > Amino acid metabolism
